panAsp_v2_187_50_1385 (panAsp-GEM), a genome-scale metabolic model of Aspergillus oryzae: subsystems with one or two reactions

Galactonic acid/Galactonate metabolism
- D-galactose + NAD(+) → D-galactono-1,4-lactone + NADH in the cytoplasm. Galactose 1-dehydrogenase (EC 1.1.1.48), encoded by AO090020000362;AO090020000363 or AO090102000222;AO090102000223;AO090102000225;AO090102000224;AO090102000226.
- D-galactonate ⇌ 2-dehydro-3-deoxy-D-galactonate + H2O in the cytoplasm. Galatonate dehydratase (EC 4.2.1.6), encoded by AO090001000258;AO090003000276;AO090011000374;AO090003000277.

Protein formation
- 0.095 L-alanine + 0.044 L-arginine + 0.046 L-asparagine + 0.046 L-aspartate + 0.011 L-cysteine + 0.08 L-glutamine + 0.08 L-glutamate + 0.094 glycine + 0.02 L-histidine + 0.045 L-isoleucine + 0.069 L-leucine + 0.057 L-lysine + 0.014 L-methionine + 0.031 L-phenylalanine + 0.047 L-proline + 0.066 L-serine + 0.048 L-threonine + 0.018 L-tryptophan + 0.028 L-tyrosine + 0.064 L-valine → protein in the cytoplasm. Protein formation, no gene assigned.

RNA formation
- 0.256 ATP + 0.196 CTP + 0.286 GTP + 0.262 UTP → ribonucleic acids in the cytoplasm. RNA formation, no gene assigned.

DNA formation
- 0.242 dATP + 0.258 dCTP + 0.258 dGTP + 0.242 dTTP → deoxyribonucleic acids in the cytoplasm. DNA formation, no gene assigned.

Acyl-ACP formation
- 0.272 palmitoyl-[acp] + 0.0051 hexadecenoyl-[acp] + 0.0304 stearoyl-[acp] + 0.1534 oleoyl-[acp] + 0.7077 octadecatrienoyl-[acp] → acyl-[acp] in the cytoplasm. Acyl-[acp] formation, no gene assigned.
- 0.5856 palmitoyl-[acp] + 0.0144 hexadecenoyl-[acp] + 0.0543 stearoyl-[acp] + 0.4261 oleoyl-[acp] + 2.0498 octadecatrienoyl-[acp] → acyl-[acp] (for phospholipids) in the cytoplasm. Acyl-[acp] formation (for phospholipids), no gene assigned.

Free fatty acid formation
- acyl-[acp] → free fatty acids + acyl-carrier protein in the cytoplasm. Free fatty acid formation, no gene assigned.

Biomass formation
- 1.5145 1,3-beta-D-glucan + 49 ATP + 0.40759 chitin + 0.02836 deoxyribonucleic acids + 0.01365 free fatty acids + 0.08952 glycerol + 0.00212 glycogen + 0.21333 D-mannitol + 0.00903 phosphatidylamine + 0.03356 phosphatidylcholines + 0.01468 phosphatidylethanolamines + 3.5008 protein + 0.00564 phosphatidylserine + 0.18259 ribonucleic acids + 0.02617 triglycerides → 49 ADP + biomass + 49 phosphate in the cytoplasm. Biomass formation, no gene assigned.
- 1.6755 1,3-beta-D-glucan + 49 ATP + 0.45091 chitin + 0.02833 deoxyribonucleic acids + 0.01163 free fatty acids + 0.00212 glycogen + 0.35514 D-mannitol + 0.00769 phosphatidylamine + 0.02859 phosphatidylcholines + 0.0125 phosphatidylethanolamines + 3.2344 protein for biomass and amylase + 0.00481 phosphatidylserine + 0.16861 ribonucleic acids + 0.0223 triglycerides → 49 ADP + biomass + 49 phosphate in the cytoplasm. Biomass formation CF, no gene assigned. Closed in the default model.

Amylase formation
- 0.078 L-alanine + 0.021 L-arginine + 0.054 L-asparagine + 0.086 L-aspartate + 4 ATP + 0.019 L-cysteine + 0.04 L-glutamine + 0.025 L-glutamate + 0.086 glycine + 0.015 L-histidine + 0.059 L-isoleucine + 0.071 L-leucine + 0.042 L-lysine + 0.019 L-methionine + 0.029 L-phenylalanine + 0.042 L-proline + 0.075 L-serine + 0.082 L-threonine + 0.021 L-tryptophan + 0.073 L-tyrosine + 0.065 L-valine → 4 ADP + alpha-amylase + 4 phosphate in the cytoplasm. Amylase formation, no gene assigned.

Protein+Amylase production
- 0.123 L-alanine + 0.051 L-arginine + 0.065 L-asparagine + 0.076 L-aspartate + 5.412 ATP + 0.018 L-cysteine + 0.094 L-glutamine + 0.089 L-glutamate + 0.124 glycine + 0.025 L-histidine + 0.066 L-isoleucine + 0.094 L-leucine + 0.072 L-lysine + 0.021 L-methionine + 0.041 L-phenylalanine + 0.062 L-proline + 0.092 L-serine + 0.077 L-threonine + 0.025 L-tryptophan + 0.054 L-tyrosine + 0.087 L-valine → 5.412 ADP + 5.412 phosphate + protein for biomass and amylase in the cytoplasm. Protein+Amylase production, no gene assigned.

Maintenance requirements (non-growth associated)
- ATP + H2O → ADP + hydrogen + phosphate in the cytoplasm. Maintenance requirements (non-growth associated), no gene assigned.

Glycerol phosphate shuttle
- sn-glycerol 3-phosphate [cytoplasm] → sn-glycerol 3-phosphate [mitochondrion]. Glycerol phosphate shuttle, no gene assigned.

Malate-Aspartate shuttle
- L-glutamate [cytoplasm] + L-aspartate [mitochondrion] ⇌ L-aspartate [cytoplasm] + L-glutamate [mitochondrion]. Aspartate shuttle, no gene assigned.
- (S)-malate [cytoplasm] + 2-oxoglutarate [mitochondrion] ⇌ 2-oxoglutarate [cytoplasm] + (S)-malate [mitochondrion]. Malate shuttle, no gene assigned.

Carnitine shuttle
- O-acetylcarnitine [cytoplasm] + carnitine [mitochondrion] → carnitine [cytoplasm] + O-acetylcarnitine [mitochondrion]. Carnitine carrier, encoded by AO090103000383.

Citrate cycle (TCA cycle)
- pyruvate + thiamin diphosphate → CO2 + 2-(alpha-Hydroxyethyl)thiamine diphosphate in the cytoplasm. pyruvate:thiamin diphosphate acetaldehydetransferase (decarboxylating) (EC 1.2.4.1, 2.2.1.6, 4.1.1.1), encoded by cluster_6325. Added from OtherAsp via addRxnsAndMets()

Glycolysis / Gluconeogenesis
- pyruvate + thiamin diphosphate → CO2 + 2-(alpha-Hydroxyethyl)thiamine diphosphate in the cytoplasm. pyruvate:thiamin diphosphate acetaldehydetransferase (decarboxylating) (EC 1.2.4.1, 2.2.1.6, 4.1.1.1), encoded by cluster_6325. Added from OtherAsp via addRxnsAndMets()
- ethanol + NADP(+) ⇌ acetaldehyde + hydrogen + NADPH in the cytoplasm. Ethanol:NADP+ oxidoreductase (EC 1.1.1.2, 1.1.1.71), encoded by cluster_7161. Added from OtherAsp via addRxnsAndMets()

C5-Branched dibasic acid metabolism
- 2 pyruvate → CO2 + (S)-2-Acetolactate in the cytoplasm. pyruvate:pyruvate acetaldehydetransferase (decarboxylating); (EC 2.2.1.6), encoded by cluster_6325. Added from OtherAsp via addRxnsAndMets()

Pentose phosphate pathway
- D-glucose + Quinone ⇌ D-glucono-1,5-lactone + Hydroquinone (C15603) in the cytoplasm. D-glucose:quinone 1-oxidoreductase (EC 1.1.5.9), encoded by cluster_6284. Added from OtherAsp via addRxnsAndMets()
- D-glucose + Quinone ⇌ D-glucono-1,5-lactone + Hydroquinone (C15603) in the extracellular. D-glucose:quinone 1-oxidoreductase (EC 1.1.5.9), encoded by cluster_6690. Added from OtherAsp via addRxnsAndMets()

Glutathione metabolism
- ATP + gamma-L-glutamyl-L-cysteine + glycine ⇌ ADP + phosphate + glutathione in the cytoplasm. gamma-L-glutamyl-L-cysteine:glycine ligase (ADP-forming) (EC 6.3.2.3), encoded by cluster_9197. Added from OtherAsp via addRxnsAndMets()

Nicotinate and nicotinamide metabolism
- H2O + NAD(+) + succinate semialdehyde → hydrogen + NADH + succinate in the cytoplasm. succinate-semialdehyde:NAD+ oxidoreductase (EC 1.2.1.16, 1.2.1.24), encoded by cluster_11654. Added from OtherAsp via addRxnsAndMets()
- H2O + succinate semialdehyde + NADP(+) → hydrogen + NADPH + succinate in the cytoplasm. succinate-semialdehyde:NADP+ oxidoreductase (EC 1.2.1.16, 1.2.1.79), encoded by cluster_11654. Added from OtherAsp via addRxnsAndMets()

Dioxin degradation
- hydrogen + NADH + oxygen + Salicylate → CO2 + H2O + NAD(+) + Catechol in the cytoplasm. salicylate,NADH:oxygen oxidoreductase (1-hydroxylating, decarboxylating) (EC 1.14.13.1), encoded by cluster_4154. Added from OtherAsp via addRxnsAndMets()

Polycyclic aromatic hydrocarbon degradation
- hydrogen + NADH + oxygen + Salicylate → CO2 + H2O + NAD(+) + Catechol in the cytoplasm. salicylate,NADH:oxygen oxidoreductase (1-hydroxylating, decarboxylating) (EC 1.14.13.1), encoded by cluster_4154. Added from OtherAsp via addRxnsAndMets()
- hydrogen + NADH + oxygen + 1-Hydroxy-2-naphthoate → CO2 + H2O + NAD(+) + Naphthalene-1,2-diol in the cytoplasm. 1-hydroxy-2-naphthoate,NADH:oxygen oxidoreductase (2-hydroxylating, decarboxylating) (EC 1.14.13.1, 1.14.13.135), encoded by cluster_4154. Added from OtherAsp via addRxnsAndMets()

Carbon fixation in photosynthetic organisms
- D-Fructose 1,6-bisphosphate ⇌ D-glyceraldehyde 3-phosphate + glycerone phosphate in the cytoplasm. D-fructose-1,6-bisphosphate D-glyceraldehyde-3-phosphate-lyase (glycerone-phosphate-forming) (EC 4.1.2.13), encoded by cluster_14447. Added from OtherAsp via addRxnsAndMets()
- Sedoheptulose 1,7-bisphosphate ⇌ D-erythrose 4-phosphate + glycerone phosphate in the cytoplasm. sedoheptulose 1,7-bisphosphate D-glyceraldehyde-3-phosphate-lyase (EC 4.1.2.13), encoded by cluster_14447. Added from OtherAsp via addRxnsAndMets()

Methane metabolism
- D-Fructose 1,6-bisphosphate ⇌ D-glyceraldehyde 3-phosphate + glycerone phosphate in the cytoplasm. D-fructose-1,6-bisphosphate D-glyceraldehyde-3-phosphate-lyase (glycerone-phosphate-forming) (EC 4.1.2.13), encoded by cluster_14447. Added from OtherAsp via addRxnsAndMets()

Benzoate degradation
- oxygen + Benzoate + [Reduced NADPH---hemoprotein reductase] → 4-hydroxybenzoate + H2O + [Oxidized NADPH---hemoprotein reductase] in the cytoplasm. benzoate,[reduced NADPH---hemoprotein reductase]:oxygen oxidoreductase (4-hydroxylating) (EC 1.14.14.92), encoded by cluster_8155 or cluster_8314. Added from OtherAsp via addRxnsAndMets()

Ascorbate and aldarate metabolism
- NADP(+) + L-Gulonate ⇌ D-glucuronate + hydrogen + NADPH in the cytoplasm. L-gulonate:NADP+ 6-oxidoreductase (EC 1.1.1.2, 1.1.1.19), encoded by cluster_7161. Added from OtherAsp via addRxnsAndMets()
- oxygen + 2 Ascorbate ⇌ 2 H2O + 2 Dehydroascorbate in the extracellular. L-ascorbate:oxygen oxidoreductase (EC 1.10.3.3), encoded by cluster_2271. Added from OtherAsp via addRxnsAndMets()

Ubiquinone and other terpenoid-quinone biosynthesis
- trans-4-coumarate + ATP + CoA ⇌ 4-coumaroyl-CoA + AMP + diphosphate in the cytoplasm. 4-Coumarate:CoA ligase (AMP-forming) (EC 6.2.1.12), encoded by cluster_1 or cluster_1594. Added from OtherAsp via addRxnsAndMets()

Vitamin B6 metabolism
- pyridoxine + NADP(+) ⇌ hydrogen + NADPH + pyridoxal in the cytoplasm. Pyridoxine:NADP+ 4-oxidoreductase (EC 1.1.1.65), encoded by cluster_13078. Added from OtherAsp via addRxnsAndMets()

Fructose and mannose metabolism
- D-sorbitol + NADP(+) ⇌ alpha-D-glucose + hydrogen + NADPH in the cytoplasm. D-Glucitol:NADP+ 1-oxidoreductase (EC 1.1.1.21), encoded by cluster_7161. Added from OtherAsp via addRxnsAndMets()
- D-Fructose 1-phosphate ⇌ D-glyceraldehyde + glycerone phosphate in the cytoplasm. D-fructose 1-phosphate D-glyceraldehyde-3-phosphate-lyase (EC 4.1.2.13), encoded by cluster_14447. Added from OtherAsp via addRxnsAndMets()

Glyoxylate and dicarboxylate metabolism
- L-formylkynurenine + H2O → formate + L-kynurenine in the cytoplasm. N-Formyl-L-kynurenine amidohydrolase (EC 3.5.1.9), encoded by cluster_12876. Added from OtherAsp via addRxnsAndMets()
- H2O + formamide → NH3 + formate in the peroxisome. Formamide amidohydrolase (EC 3.5.1.49), encoded by cluster_5901. Added from OtherAsp via addRxnsAndMets()

Biosynthesis of unsaturated fatty acids
- stearoyl-CoA + 2 hydrogen + oxygen + 2 Ferrocytochrome b5 → oleoyl-CoA + 2 H2O + 2 Ferricytochrome b5 in the cytoplasm. steroyl-CoA,hydrogen-donor:oxygen oxidoreductase (EC 1.14.19.1), encoded by cluster_10652. Added from OtherAsp via addRxnsAndMets()
- palmitoyl-CoA + 2 hydrogen + oxygen + 2 Ferrocytochrome b5 → 2 H2O + 2 Ferricytochrome b5 + Palmitoleoyl-CoA in the cytoplasm. palmitoyl-CoA,ferrocytochrome-b5:oxygen oxidoreductase (9,10-dehydrogenating) (EC 1.14.19.1), encoded by cluster_10652. Added from OtherAsp via addRxnsAndMets()

Caprolactam degradation
- hydrogen + NADPH + oxygen + Cyclohexanone → H2O + NADP(+) + epsilon-Caprolactone in the cytoplasm. Cyclohexanone,NADPH:oxygen oxidoreductase (6-hydroxylating 1,2-lactonizing) (EC 1.14.13.22), encoded by cluster_5480 or cluster_5703 or cluster_7624 or cluster_9443. Added from OtherAsp via addRxnsAndMets()
- NADP(+) + 6-Hydroxyhexanoic acid ⇌ hydrogen + NADPH + Adipate semialdehyde in the cytoplasm. 6-Hydroxyhexanoate:NADP+ oxidoreductase (EC 1.1.1.2), encoded by cluster_7161. Added from OtherAsp via addRxnsAndMets()

Propanoate metabolism
- NADP(+) + (S)-lactaldehyde ⇌ methylglyoxal + NADPH in the cytoplasm. (S)-lactaldehyde:NADP+ oxidoreductase (EC 1.1.1.283, 1.2.1.49), encoded by cluster_5073 or cluster_7909. Added from OtherAsp via addRxnsAndMets()

Tropane, piperidine and pyridine alkaloid biosynthesis
- hydrogen + oxygen + N-Methylputrescine → hydrogen peroxide + NH3 + 1-Methylpyrrolinium in the cytoplasm. OtherAsp_R04027 (EC 1.4.3.21), encoded by cluster_2838 or cluster_3637. Added from OtherAsp via addRxnsAndMets()
- H2O + oxygen + Cadaverine → hydrogen peroxide + NH3 + 5-Aminopentanal in the cytoplasm. OtherAsp_R06740 (EC 1.4.3.21), encoded by cluster_2838 or cluster_3637. Added from OtherAsp via addRxnsAndMets()

Isoquinoline alkaloid biosynthesis
- H2O + oxygen + Dopamine → hydrogen peroxide + NH3 + 3,4-Dihydroxyphenylacetaldehyde in the cytoplasm. 4-(2-aminoethyl)-1,2-benzenediol:oxygen oxidoreductase(deaminating)(flavin-containing) (EC 1.4.3.-, 1.4.3.21, 1.4.3.4, 1.4.9.2), encoded by cluster_2838 or cluster_3637. Added from OtherAsp via addRxnsAndMets()

Betalain biosynthesis
- S-adenosyl-L-methionine + Dopamine ⇌ S-adenosyl-L-homocysteine + 3-Methoxytyramine in the cytoplasm. S-Adenosyl-L-methionine:catechol O-methyltransferase (EC 2.1.1.6), encoded by cluster_15467. Added from OtherAsp via addRxnsAndMets()

Glycosylphosphatidylinositol (GPI)-anchor biosynthesis
- (GlcN)1(Ino(acyl)-P)1(Man)2(EtN)1(P)1 + Dolichyl phosphate D-mannose (G10617) ⇌ (GlcN)1(Ino(acyl)-P)1(Man)3(EtN)1(P)1 + Dolichyl phosphate (G10622) in the cytoplasm. OtherAsp_R05922 (EC 2.4.1.-), encoded by cluster_5903. Added from OtherAsp via addRxnsAndMets()

Biosynthesis of enediyne antibiotics
- acetyl-CoA + hydrogen + 3 malonyl-CoA + NADPH → 3 CO2 + 4 CoA + H2O + NADP(+) + 6-Methylsalicylate in the cytoplasm. acyl-CoA:malonyl-CoA C-acyltransferase (decarboxylating, oxoacyl-reducing, thioester-hydrolysing and cyclizing) (EC 2.3.1.165), encoded by cluster_115 or cluster_224 or cluster_23. Added from OtherAsp via addRxnsAndMets()

alpha-Linolenic acid metabolism
- H2O + Phosphatidylcholine ⇌ 1-Acyl-sn-glycero-3-phosphocholine + (9Z,12Z,15Z)-Octadecatrienoic acid in the cytoplasm. OtherAsp_R07859 (EC 3.1.1.4), encoded by cluster_12824 or cluster_1552 or cluster_181 or cluster_3906 or cluster_495 or cluster_5814 or cluster_6869 or cluster_7101. Added from OtherAsp via addRxnsAndMets()
- ATP + CoA + 8-[(1S,2S)-3-Oxo-2-{(Z)-pent-2-enyl}cyclopentyl]octanoate ⇌ AMP + diphosphate + OPC8-CoA in the cytoplasm. OtherAsp_R07887 (EC 6.2.1.-), encoded by cluster_1. Added from OtherAsp via addRxnsAndMets()

Geraniol degradation
- 3-Hydroxy-3-(4-methylpent-3-en-1-yl)glutaryl-CoA ⇌ acetate + 7-Methyl-3-oxo-6-octenoyl-CoA in the cytoplasm. 3-hydroxy-3-(4-methylpent-3-en-1-yl)glutaryl-CoA acetate-lyase (7-methyl-3-oxooct-6-enoyl-CoA-forming) (EC 4.1.3.4, 4.1.3.26), encoded by cluster_6525. Added from OtherAsp via addRxnsAndMets()

Insect hormone biosynthesis
- oxygen + [Reduced NADPH---hemoprotein reductase] + Methyl farnesoate → H2O + [Oxidized NADPH---hemoprotein reductase] + Juvenile hormone III in the cytoplasm. methyl (2E,6E)-farnesoate,[reduced NADPH---hemoprotein reductase]:oxygen oxidoreductase (EC 1.14.14.127), encoded by cluster_3529. Added from OtherAsp via addRxnsAndMets()
- oxygen + [Reduced NADPH---hemoprotein reductase] + Farnesoic acid → H2O + [Oxidized NADPH---hemoprotein reductase] + Juvenile hormone III acid in the cytoplasm. (2E,6E)-farnesoate,[reduced NADPH---hemoprotein reductase]:oxygen oxidoreductase (EC 1.14.14.128), encoded by cluster_3529. Added from OtherAsp via addRxnsAndMets()

Various types of N-glycan biosynthesis
- GDP-D-mannose + (GlcNAc)2(Man)8(Asn)1 ⇌ (GlcNAc)2(Man)9(Asn)1 + GDP (G10620) in the cytoplasm. OtherAsp_R08599 (EC 2.4.1.232), encoded by cluster_13232. Added from OtherAsp via addRxnsAndMets()

Indole diterpene alkaloid biosynthesis
- hydrogen + NADPH + oxygen + 3-Geranylgeranylindole ⇌ H2O + NADP(+) + 10,11-Epoxy-3-geranylgeranylindole in the cytoplasm. 3-geranylgeranylindole,NADPH:oxygen oxidoreductase (10,11-epoxidizing) (EC 1.14.13.-), encoded by cluster_3795. Added from OtherAsp via addRxnsAndMets()
- hydrogen + NADPH + oxygen + Emindole SB ⇌ H2O + NADP(+) + 14,15-Epoxyemindole SB in the cytoplasm. emindole-SB,NADPH:oxygen oxidoreductase (14,15-epoxidizing) (EC 1.14.13.-), encoded by cluster_3795. Added from OtherAsp via addRxnsAndMets()

Prodigiosin biosynthesis
- acetyl-CoA + malonyl-CoA ⇌ lauroyl-[acp] in the cytoplasm. OtherAsp_R11671_EXP_1, encoded by cluster_14939. Added from OtherAsp via addRxnsAndMets()
- acetyl-CoA + malonyl-CoA ⇌ lauroyl-[acp] in the peroxisome. OtherAsp_R11671_EXP_2_Peroxisome_Peroxisome, encoded by cluster_15047. Added from OtherAsp via addRxnsAndMets()

Streptomycin biosynthesis
- NAD(+) + myo-inositol ⇌ NADH + hydrogen + 2,4,6/3,5-Pentahydroxycyclohexanone in the peroxisome. myo-Inositol:NAD+ 2-oxidoreductase (EC 1.1.1.18), encoded by cluster_13365. Added from OtherAsp via addRxnsAndMets()

Glycosaminoglycan degradation
- H2O + G13073 ⇌ sulfate + G13074 in the extracellular. N-acetyl-D-glucosamine-6-sulfate 6-sulfohydrolase (EC 3.1.6.14), encoded by cluster_7576. Added from OtherAsp via addRxnsAndMets()
- H2O + (GlcA)1(GlcNAc)1(S)1 ⇌ sulfate + (GlcA)1(GlcNAc)1 in the extracellular. N-acetyl-D-glucosamine-6-sulfate 6-sulfohydrolase (EC 3.1.6.14), encoded by cluster_7576. Added from OtherAsp via addRxnsAndMets()

Arginine biosynthesis
- H2O + L-arginine ⇌ L-ornithine + urea in the mitochondrion. L-Arginine amidinohydrolase (EC 3.5.3.1), encoded by cluster_14653. Added from OtherAsp via addRxnsAndMets()

Terpenoid backbone biosynthesis
- isopentenyl diphosphate ⇌ Dimethylallyl diphosphate in the peroxisome. isopentenyl-diphosphate Delta3-Delta2-isomerase (EC 5.3.3.2), encoded by cluster_15846. Added from OtherAsp via addRxnsAndMets()
- trans-Anhydromevalonate phosphate ⇌ CO2 + Isopentenyl phosphate in the mitochondrion. OtherAsp_R12895_Mitochondrion_Mitochondrion (EC 4.1.1.-), encoded by cluster_17222. Added from OtherAsp via addRxnsAndMets()

Riboflavin metabolism
- Reduced FMN + Dimethylallyl phosphate ⇌ phosphate + Prenylated FMNH2 in the mitochondrion. dimethylallyl-phosphate:FMNH2 prenyltransferase (EC 2.5.1.129), encoded by cluster_17222. Added from OtherAsp via addRxnsAndMets()

Chloroalkane and chloroalkene degradation
- H2O + Ethylene oxide ⇌ Ethylene glycol in the peroxisome. ethylene oxide hydrolase (EC 3.3.2.10), encoded by cluster_12028. Added from OtherAsp via addRxnsAndMets()